Peptidoglycan recycling in Fibrella aestuarina BUZ 2

Class: Cell wall biogenesis. Proteins placed by automatic annotation (unreviewed entries).

Member: anhydro-N-acetylmuramic acid kinase (EC 2.7.1.170). Genes: anmK (FAES_3593, I0KBU7)
  1,6-anhydro-N-acetyl-beta-muramate + ATP + H2O = N-acetyl-D-muramate 6-phosphate + ADP + H(+) [RHEA:24952]
